# Flagellar assembly - Magnetospira sp. QH-2
KEGG pathway magq02040
Organism: Magnetospira sp. QH-2 (Prokaryotes > Bacteria > Alphaproteobacteria > Magnetospira)
Projected from a reference pathway through KEGG orthologs, so not all of it need apply to this organism.
Class: Cellular Processes > Cell motility

Genes:
  fliE (MGMAQ_2221): Flagellar hook-basal body complex protein FliE [K02408]
  fliF (MGMAQ_1118): Flagellar basal body M-ring protein [K02409]
  fliG (MGMAQ_1117): Flagellar motor switch protein fliG [K02410]
  MGMAQ_1116: putative Flagellar assembly protein fliH [K02411]
  fliI (MGMAQ_2164): flagellum-specific ATP synthase [K02412; EC 7.4.2.8]
  MGMAQ_2163: Conserved protein of unknown function [K02413]
  MGMAQ_1121: putative Flagellar hook-length control protein FliK [K02414]
  MGMAQ_1928: Putative flagellar basal body-associated protein FliL [K02415]
  fliL (MGMAQ_2239): Flagellar basal body-associated protein FliL [K02415]
  fliM (MGMAQ_2238): Flagellar motor switch protein FliM [K02416]
  fliN (MGMAQ_1115): flagellar motor switch protein [K02417]
  MGMAQ_2227: Conserved protein of unknown function [K02418]
  fliP (MGMAQ_2228): Flagellar biosynthesis protein FliP [K02419]
  fliQ (MGMAQ_2220): Flagellar biosynthetic protein fliQ [K02420]
  MGMAQ_2219: putative Flagellar biosynthetic protein fliR [K02421]
  flhA (MGMAQ_1112): Flagellar biosynthesis protein flhA [K02400]
  flhB (MGMAQ_2218): Flagellar biosynthetic protein FlhB [K02401]
  flgA (MGMAQ_2242): Flagellar basal body P-ring biosynthesis protein [K02386]
  MGMAQ_2223: putative Flagellar basal-body rod protein FlgB [K02387]
  flgC (MGMAQ_2222): flagellar basal-body rod protein FlgC [K02388]
  MGMAQ_1120: putative flagellar hook assembly protein flgD [K02389]
  flgE (MGMAQ_2246): Flagellar hook protein FlgE [K02390]
  MGMAQ_1119: putative Flagellar hook protein FlgE [K02390]
  flgF (MGMAQ_2240): Flagellar basal-body rod protein FlgF [K02391]
  flgG (MGMAQ_2241): Flagellar basal-body rod protein flgG (Distal rod protein) [K02392]
  flgH (MGMAQ_2243): Flagellar L-ring protein (Basal body L-ring protein) [K02393]
  flgI (MGMAQ_2248): Flagellar P-ring protein (basal body P-ring protein) [K02394]
  flgJ (MGMAQ_2249): Flagellar protein FlgJ, N-terminal [K02395]
  flgK (MGMAQ_2251): flagellar hook-associated protein 1 (HAP1) FlgK [K02396]
  MGMAQ_2252: Putative flagellar hook-associated protein 3 (HAP3) FlgL [K02397]
  MGMAQ_3628: putative flagellin [K02406]
  MGMAQ_1461: putative Flagellin [K02406]
  MGMAQ_2289: putative Flagellin [K02406]
  MGMAQ_0883: putative chemotaxis protein MotA (Flagellar motor component) [K02556]
  pomA (MGMAQ_1114): Chemotaxis protein pomA [K02556]
  MGMAQ_1510: putative Chemotaxis protein motA [K02556]
  pomA (MGMAQ_1691): Chemotaxis protein motA [K02556]
  MGMAQ_0884: putative Chemotaxis protein motB [K02557]
  MGMAQ_1509: putative Chemotaxis protein motB [K02557]
  MGMAQ_2232: putative Flagellar motor protein MotB [K02557]
  MGMAQ_1692: putative Chemotaxis protein motB [K02557]
  MGMAQ_1370: Conserved protein of unknown function. Containing OmpA/MotB domain [K02557]
  rpoD (MGMAQ_0483): RNA polymerase sigma factor 70 (sigma D) [K03086]
  rpoN (MGMAQ_3302): RNA polymerase sigma-54 factor [K03092]
  MGMAQ_1113: Two-component response regulator [K10943]
